L-methionine biosynthesis via de novo pathway in Actinobacillus porcitonsillarum

Class: Amino-acid biosynthesis. Proteins placed by automatic annotation (unreviewed entries).

Sub-pathway: L-homoserine from L-aspartate
Step 1 of 3: aspartate kinase (EC 2.7.2.4). Genes: DDU33_07610 (A0A2U8FK77)
  L-aspartate + ATP = 4-phospho-L-aspartate + ADP [RHEA:23776]
Step 1 of 3: aspartate kinase (EC 2.7.2.4); homoserine dehydrogenase (EC 1.1.1.3). Genes: DDU33_10430 (A0A2U8FLF3)
  L-aspartate + ATP = 4-phospho-L-aspartate + ADP [RHEA:23776]
  L-homoserine + NAD(+) = L-aspartate 4-semialdehyde + NADH + H(+) [RHEA:15757]
  L-homoserine + NADP(+) = L-aspartate 4-semialdehyde + NADPH + H(+) [RHEA:15761]
Step 2 of 3: aspartate-semialdehyde dehydrogenase (EC 1.2.1.11). Genes: asd (DDU33_04830, A0A2U8FKG0)
  L-aspartate 4-semialdehyde + phosphate + NADP(+) = 4-phospho-L-aspartate + NADPH + H(+) [RHEA:24284]

Sub-pathway: L-methionine from L-homocysteine (MetE route)
Step 1 of 1: 5-methyltetrahydropteroyltriglutamate--homocysteine S-methyltransferase (EC 2.1.1.14). Genes: metE (DDU33_05405, A0A2U8FJ09)
  5-methyltetrahydropteroyltri-L-glutamate + L-homocysteine = tetrahydropteroyltri-L-glutamate + L-methionine [RHEA:21196]

Sub-pathway: L-methionine from L-homocysteine (MetH route)
Step 1 of 1: methionine synthase (EC 2.1.1.13). Genes: DDU33_06390 (A0A2U8FJH9)
  (6S)-5-methyl-5,6,7,8-tetrahydrofolate + L-homocysteine = (6S)-5,6,7,8-tetrahydrofolate + L-methionine [RHEA:11172]

Sub-pathway: O-acetyl-L-homoserine from L-homoserine
Step 1 of 1: homoserine O-acetyltransferase (EC 2.3.1.31). Genes: metXA (DDU33_09635, A0A2U8FL85)
  L-homoserine + acetyl-CoA = O-acetyl-L-homoserine + CoA [RHEA:13701]
